Heme A biosynthesis in Paragemmobacter straminiformis

Class: Porphyrin-containing compound metabolism. Proteins placed by automatic annotation (unreviewed entries).

Sub-pathway: heme A from heme O
Step 1 of 1: heme a synthase (EC 1.17.99.9). Genes: ctaA (H7F16_17970, A0A842IC43)
  Fe(II)-heme o + 2 A + H2O = Fe(II)-heme a + 2 AH2 [RHEA:63388]
